Organism: Brassica oleracea
Source: MapMan bin assignment (PLAZA 5.0)

Genes assigned to this bin (6):
BolC5t30608H, BolC5t30610H, BolC7t42838H, BolC8t49646H, BolC8t49647H, BolC8t49649H

MapMan bin: Phytohormone action > jasmonic acid > biosynthesis > OPC-8:CoA synthetase (ACS)
Identifier: 11.7.1.7
Parent bin: Phytohormone action > jasmonic acid > biosynthesis
